Minicystis-rosea (paromita98/RECONSTRUCTION-OF-GENOME-SCALE-METABOLIC-MODEL): felinine and 3-methyl-3-sulfanylbutan-1-ol biosynthesis
Organism: Minicystis rosea
8 reactions and 7 genes.

1. glutathione gamma-glutamylaminopeptidase, EC 3.4.19.13
   H2O + GSH -> L-Glutamate + Cys-Gly  (cytosol)
   Genes: NZ_CP016211_1_10202121_10200640 or NZ_CP016211_1_12851418_12849808 or NZ_CP016211_1_9899325_9900653

2. L-Cysteine hydrogen-sulfide-lyase (deaminating; pyruvate-forming), EC 4.4.1.1, 4.2.1.15
   H2O + L-Cysteine -> Pyruvate + H+ + NH3 + H2S  (cytosol)
   Genes: NZ_CP016211_1_13110955_13112073 or NZ_CP016211_1_5854424_5853300 or NZ_CP016211_1_9804865_9805869

3. L-Cystine L-Cysteine-lyase (deaminating), EC 4.4.1.1, 4.2.1.15
   H2O + L-Cystine <-> Pyruvate + NH3 + Thiocysteine  (cytosol)
   Genes: NZ_CP016211_1_13110955_13112073 or NZ_CP016211_1_5854424_5853300 or NZ_CP016211_1_9804865_9805869

4. Cystathionine L-homocysteine-lyase (deaminating), EC 4.4.1.13, 4.4.1.6, 4.4.1.8
   H2O + Cystathionine -> Pyruvate + NH3 + Homocysteine  (cytosol)
   Genes: NZ_CP016211_1_13110910_13112079

5. Selenocystathionine L-homocysteine-lyase (deaminating), EC 4.4.1.13, 4.4.1.6, 4.4.1.8
   H2O + Selenocystathionine -> Pyruvate + NH3 + Selenohomocysteine  (cytosol)
   Genes: NZ_CP016211_1_13110910_13112079

6. S-Alkyl-L-cysteine alkylthiol-lyase (deaminating), EC 4.4.1.13, 4.4.1.6, 4.4.1.8
   H+ + H2O + S-Alkyl-L-cysteine -> Pyruvate + NH3 + Alkyl thiol  (cytosol)
   Genes: NZ_CP016211_1_13110910_13112079

7. RS-CH2-CH(NH3+)COO- thiol-lyase (deaminating), EC 4.4.1.13, 4.4.1.6, 4.4.1.8
   H+ + H2O + S-Aryl-L-cysteine -> Pyruvate + NH3 + RSH  (cytosol)
   Genes: NZ_CP016211_1_13110910_13112079

8. L-cystathionine L-homocysteine-lyase (deaminating; pyruvate-forming), EC 4.4.1.13, 4.4.1.6, 4.4.1.8
   H2O + (2R)-2-azaniumyl-4-{[(2R)-2-azaniumyl-2-carboxylatoethyl]sulfanyl}butanoate -> Pyruvate + NH3 + Homocysteine  (cytosol)
   Genes: NZ_CP016211_1_13110910_13112079

Genes: NZ_CP016211_1_10202121_10200640, NZ_CP016211_1_12851418_12849808, NZ_CP016211_1_9899325_9900653, NZ_CP016211_1_13110955_13112073, NZ_CP016211_1_5854424_5853300, NZ_CP016211_1_9804865_9805869, NZ_CP016211_1_13110910_13112079